A KEGG organism pathway
Organism: Anopheles merus (Eukaryotes > Animals > Insects > Diptera)
Projected from a reference pathway through KEGG orthologs, so not all of it need apply to this organism.
Only part of this genome's gene assignments is listed here.

Genes:
DNApol-epsilon255 (121588316): DNA polymerase epsilon subunit 1 [K02324; EC 2.7.7.7]
DNApol-epsilon58 (121588315): DNA polymerase epsilon subunit 2 [K02325; EC 2.7.7.7]
Chrac-14 (121592407): DNA polymerase epsilon subunit 3 [K02326; EC 2.7.7.7]
PolD1 (121599618): DNA polymerase delta subunit 1 [K02327; EC 2.7.7.7]
PolD2 (121596925): DNA polymerase delta subunit 2 [K02328]
tam (121594511): DNA polymerase gamma 1 [K02332; EC 2.7.7.7]
DNApol-gamma35 (121594242): DNA polymerase gamma 2 [K02333]
PolD3 (121595208): DNA polymerase delta subunit 3 [K03504]
PolE4 (121592810): DNA polymerase epsilon subunit 4 [K03506; EC 2.7.7.7]
Ogg1 (121588010): N-glycosylase/DNA lyase [K03660; EC 3.2.2.-, 4.2.99.18]
Fen1 (121598789): flap endonuclease-1 [K04799; EC 3.1.-.-]
121597750: poly(ADP-ribose) glycohydrolase [K07759; EC 3.2.1.143]
DNAlig1 (121596850): DNA ligase 1 [K10747; EC 6.5.1.1, 6.5.1.6, 6.5.1.7]
Gnf1 (121589076): replication factor C subunit 1 [K10754]
121589842: replication factor C subunit 4 [K10755]
RfC4 (121592487): replication factor C subunit 2 [K10755]
121591752: replication factor C subunit 5-like [K10756]
121596523: replication factor C subunit 3-like [K10756]
121596611: replication factor C subunit 3-like [K10756]
121601243: LOW QUALITY PROTEIN: replication factor C subunit 5-like [K10756]
121602726: replication factor C subunit 5-like [K10756]
Smug (121589575): single-strand selective monofunctional uracil DNA glycosylase [K10800; EC 3.2.2.-]
XRCC1 (121589674): DNA-repair protein XRCC1 [K10803]
121599871: poly(ADP-ribose) glycohydrolase ARH3 [K11687; EC 3.2.1.143]
Parp1 (121590921): poly [ADP-ribose] polymerase [K24070; EC 2.4.2.30]

Name of this pathway: Base excision repair - Anopheles merus
KEGG pathway amer03410
Class: Genetic Information Processing > Replication and repair

Base excision repair (BER) is the predominant DNA damage repair pathway for the processing of small base lesions, derived from oxidation and alkylation damages. BER is normally defined as DNA repair initiated by lesion-specific DNA glycosylases and completed by either of the two sub-pathways: short-patch BER where only one nucleotide is replaced and long-patch BER where 2-13 nucleotides are replaced. Each sub-pathway of BER relies on the formation of protein complexes that assemble at the site of the DNA lesion and facilitate repair in a coordinated fashion. This process of complex formation appears to provide an increase in specificity and efficiency to the BER pathway, thereby facilitating the maintenance of genome integrity by preventing the accumulation of highly toxic repair intermediates.
